Pathway: Streptomycin biosynthesis - Halomonas qinghailakensis
KEGG pathway hqn00521
Organism: Halomonas qinghailakensis (Prokaryotes > Bacteria > other Gammaproteobacteria > Halomonas)
Derived from the reference map by orthology, which does not show that the pathway is active here.
Only part of this genome's gene assignments is listed here.
Class: Metabolism > Biosynthesis of other secondary metabolites

[dTDP-L-Rha biosynthesis, Glc-1P => dTDP-L-Rha (module M00793, complete in this genome)]
(1) D-Glucose 1-phosphate => dTDP-glucose. dTTP + D-Glucose 1-phosphate <=> Diphosphate + dTDP-glucose (R02328, EC 2.7.7.24). Catalysed by glucose-1-phosphate thymidylyltransferase: rfbA (M0220_13435).
(2) dTDP-glucose => dTDP-4-oxo-6-deoxy-D-glucose. dTDP-glucose <=> dTDP-4-oxo-6-deoxy-D-glucose + H2O (R06513, EC 4.2.1.46). Catalysed by dTDP-glucose 4,6-dehydratase: rfbB (M0220_13415).
(3) dTDP-4-oxo-6-deoxy-D-glucose <=> dTDP-4-dehydro-beta-L-rhamnose (R06514, EC 5.1.3.13). Catalysed by dTDP-4-dehydrorhamnose 3,5-epimerase: rfbC (M0220_13440).
(4) dTDP-4-dehydro-beta-L-rhamnose => dTDP-L-rhamnose. Reaction R02777.

[Further reactions]
- D-Glucose 1-phosphate <=> D-Glucose 6-phosphate (R08639, EC 5.4.2.2). Catalysed by phosphoglucomutase: pgm (M0220_13565).
- D-Glucose => D-Glucose 6-phosphate. ATP + D-Glucose <=> ADP + D-Glucose 6-phosphate (R00299, EC 2.7.1.2). Catalysed by glucokinase: glk (M0220_00855).

[Modules complete in this genome]
- dTDP-L-Rha biosynthesis, Glc-1P => dTDP-L-Rha (M00793)
